Cytoskeleton organisation > microtubular network > Kinesin microtubule-based motor protein activities > motor protein (Kinesin-6)
Utricularia gibba, MapMan bin assignment (PLAZA 5.0)

Identifier: 20.1.3.5
Parent bin: Cytoskeleton organisation > microtubular network > Kinesin microtubule-based motor protein activities

Genes assigned to this bin (1):
- unitig_899.g15428
